Arginine biosynthesis in Halobacterium salinarum NRC-1 ATCC 700922

Genome GCF_000006805.1 (Euryarchaeota); 7 of 12 orthologous groups present.

- ArgA, N-acetylglutamate synthase (COG1246; EC 2.3.1.1): VNG_RS01880 (WP_010902314.1, 189 aa)
  L-glutamate + acetyl-CoA = N-acetyl-L-glutamate + CoA + H(+)
- ArgD, Acetylornithine aminotransferase (COG0160; EC 2.6.1.11): VNG_RS05925 (WP_010903110.1, 458 aa), VNG_RS11280 (WP_012289622.1, 452 aa)
  N(2)-acetyl-L-ornithine + 2-oxoglutarate = N-acetyl-L-glutamate 5-semialdehyde + L-glutamate
- CarA, Carbamoylphosphate synthase small subunit (COG0505; EC 6.3.5.5): VNG_RS07035 (WP_010903326.1, 353 aa)
  hydrogencarbonate + L-glutamine + 2 ATP + H2O = carbamoyl phosphate + L-glutamate + 2 ADP + phosphate + 2 H(+)
- CarB, Carbamoylphosphate synthase large subunit (COG0458; EC 6.3.5.5): VNG_RS07030 (WP_010903325.1, 1042 aa)
  hydrogencarbonate + L-glutamine + 2 ATP + H2O = carbamoyl phosphate + L-glutamate + 2 ADP + phosphate + 2 H(+)
- ArgF, Ornithine carbamoyltransferase (COG0078; EC 2.1.3.3): VNG_RS11625 (WP_010904159.1, 295 aa)
  carbamoyl phosphate + L-ornithine = L-citrulline + phosphate + H(+)
- ArgG, Argininosuccinate synthase (COG0137; EC 6.3.4.5): VNG_RS09535 (WP_010903821.1, 396 aa)
  L-citrulline + L-aspartate + ATP = 2-(N(omega)-L-arginino)succinate + AMP + diphosphate + H(+)
- ArgH, Argininosuccinate lyase (COG0165; EC 4.3.2.1): VNG_RS09530 (WP_010903820.1, 485 aa)
  2-(N(omega)-L-arginino)succinate = fumarate + L-arginine
Not found in this genome: ArgJ (COG1364), ArgB (COG0548), ArgC (COG0002), ArgD (COG4992), ArgE (COG0624)
